Organism: Oryza longistaminata

Inferred computationally, by protein orthology, from the curated rice pathway; names of forms and residue numbers follow that pathway's proteins.

Steps:

Reaction 1: coumarinic acid-beta-D-glucoside+H2O->coumarinate+beta-D-glucose
Equation: coumarinic acid-beta-D-glucoside + H2O -> coumarinate + beta-D-glucose
Compartment: cytosol
Catalyst: KN539133.1_FG007, beta-glucosidase activity (EC 3.2.1.21)
Where:
  coumarinic acid-beta-D-glucoside = 2-(beta-D-glucosyloxy)-cis-cinnamic acid
  coumarinate = 2-(beta-D-glucosyloxy)-cis-cinnamate
  beta-D-glucose = D-glucopyranose

Participating genes (1): KN539133.1_FG007

Pathway: Coumarin biosynthesis (via 2-coumarate)
Plant Reactome R-OLO-1119284; GO: coumarin biosynthetic process (GO:0009805)

Parent pathway: Secondary metabolism